Organism: Callithrix jacchus

Receptors in cell-cell communication lists:
1. NRXN1: listed by ConnectomeDB2025; inferred from the human pair; PMID 20064387, 20064388, 20519524, 21424692, 30262834
2. NRXN2: listed by ConnectomeDB2025; inferred from the human pair; PMID 20519524, 21424692
3. NRXN3: listed by ConnectomeDB2025; inferred from the human pair; PMID 20519524

Ligand: LRRTM2